MapMan bin: Photosynthesis > photophosphorylation > cytochrome b6/f complex > assembly > assembly factor (HCF153)
Species: Zea mays
Database: MapMan bin assignment (MapMan store resource 537)
Identifier: 1.1.2.9.3
Parent bin: Photosynthesis > photophosphorylation > cytochrome b6/f complex > assembly

Genes assigned to this bin (2):
- LOC100277443 (high chlorophyll fluorescence 153)
- LOC103636299 (high chlorophyll fluorescence 153)
